EMBL GEMs Jannaschia faecimaris DSM 100420: Oxidative Phosphorylation
Organism: Jannaschia faecimaris DSM 100420
18 reactions and 22 genes.
The model file names no subsystems; reactions are grouped by the subsystem or pathway that their identifiers have in BiGG, VMH, KEGG or MetaCyc, so a group may be only a fragment of its pathway.

reaction | equation | compartment | EC | gene rule | PMID
CYTBDpp: Cytochrome oxidase bd (ubiquinol-8: 2 protons) (periplasm) | 2 H+ [cytosol] + 0.5 O2 [cytosol] + Ubiquinol-8 [cytosol] => H2O [cytosol] + Ubiquinone-8 [cytosol] + 2 H+ [periplasm] | several | - | WP_092647098.1 and WP_092647165.1 | -
G3PD5: Glycerol-3-phosphate dehydrogenase (ubiquinone-8) | Glycerol 3-phosphate + Ubiquinone-8 => Dihydroxyacetone phosphate + Ubiquinol-8 | cytosol | - | WP_092644307.1 | -
GLCDpp: Glucose dehydrogenase (ubiquinone-8 as acceptor) (periplasm) | Ubiquinone-8 [cytosol] + D-Glucose [periplasm] + H2O [periplasm] => Ubiquinol-8 [cytosol] + D-Gluconate [periplasm] + H+ [periplasm] | several | - | WP_092647356.1 | -
L_LACD2: L-Lactate dehydrogenase (ubiquinone) | L-Lactate + Ubiquinone-8 => Pyruvate + Ubiquinol-8 | cytosol | 1.1.2.3 | WP_092642557.1 or WP_092647213.1 | -
L_LACD3: L-Lactate dehydrogenase (menaquinone) | L-Lactate + Menaquinone 8 => Menaquinol 8 + Pyruvate | cytosol | 1.1.2.3 | WP_092642557.1 or WP_092647213.1 | -
NADH10: NADH dehydrogenase (menaquinone-8 & 0 protons) | H+ + Menaquinone 8 + NADH => Menaquinol 8 + NAD+ | cytosol | - | WP_092645762.1 | -
NADH5: NADH dehydrogenase (ubiquinone-8 ) | H+ + NADH + Ubiquinone-8 => NAD+ + Ubiquinol-8 | cytosol | - | WP_092645762.1 | -
NADPHQR2: NADPH Quinone Reductase (Ubiquinone-8) | H+ + NADPH + Ubiquinone-8 => NADP+ + Ubiquinol-8 | cytosol | - | WP_092644846.1 | -
NADTRHD: NAD transhydrogenase | NAD+ + NADPH => NADH + NADP+ | cytosol | 1.6.1.3 | WP_092642111.1 and WP_092642114.1 | -
NTRIR2x: Nitrite Reductase (NADH) | 5 H+ + 3 NADH + Nitrite => 2 H2O + 3 NAD+ + Ammonium | cytosol | 1.7.1.4 | WP_092647875.1 and WP_092647876.1 | -
QRr | H+ + NADPH + Ubiquinone => NADP+ + Ubiquinol | cytosol | - | WP_092645306.1 | -
THD2: NAD(P) transhydrogenase | NADH [cytosol] + NADP+ [cytosol] + 2 H+ [extracellular space] => 2 H+ [cytosol] + NAD+ [cytosol] + NADPH [cytosol] | several | 1.6.1.1 | WP_092642111.1 and WP_092642114.1 | -
THD2pp: NAD(P) transhydrogenase (periplasm) | NADH [cytosol] + NADP+ [cytosol] + 2 H+ [periplasm] => 2 H+ [cytosol] + NAD+ [cytosol] + NADPH [cytosol] | several | 1.6.1.1 | WP_092642111.1 and WP_092642114.1 | -
TRDR: Thioredoxin reductase (NADPH) | H+ + NADPH + Oxidized thioredoxin => NADP+ + Reduced thioredoxin | cytosol | 1.8.1.9 | WP_092640702.1 or WP_092642483.1 or WP_092642783.1 or WP_092646360.1 or (WP_092640448.1 and WP_092642783.1) or (WP_092642783.1 and WP_092646360.1) | -
CYO1a | 2 H+ [cytosol] + 2 Ferricytochrome c [cytosol] + Ubiquinol [cytosol] => 2 H+ [extracellular space] + 2 Ferrocytochrome c C42H53FeN8O6S2 [cytosol] + Ubiquinone [cytosol] | several | - | - | -
CYO1b | 0.5 O2 + 2 Ferrocytochrome c C42H53FeN8O6S2 => H2O + 2 Ferricytochrome c | cytosol | - | WP_092643264.1 and WP_092643270.1 and WP_092643273.1 and WP_092643923.1 | -
NADH9: NADH dehydrogenase (demethylmenaquinone-8 & 0 protons) | 2-Demethylmenaquinone 8 + H+ + NADH => 2-Demethylmenaquinol 8 + NAD+ | cytosol | - | WP_092645762.1 | -
TMAOR2e: Trimethylamine N-oxide reductase (demethylmenaquinol 8) | 2-Demethylmenaquinol 8 [cytosol] + H+ [extracellular space] + Trimethylamine N-oxide [extracellular space] => 2-Demethylmenaquinone 8 [cytosol] + H2O [extracellular space] + Trimethylamine [extracellular space] | several | - | - | -

Genes: WP_092643264.1, WP_092643270.1, WP_092643273.1, WP_092643923.1, WP_092647098.1, WP_092647165.1, WP_092644307.1, WP_092647356.1, WP_092642557.1, WP_092647213.1, WP_092645762.1, WP_092644846.1, WP_092642111.1, WP_092642114.1, WP_092647875.1, WP_092647876.1, WP_092645306.1, WP_092640702.1, WP_092642483.1, WP_092642783.1, WP_092646360.1, WP_092640448.1